MapMan bin: RNA processing > RNA homeostasis > mRNA deadenylation-dependent decay > mRNA decapping complex > hydrolase component DCP2
Species: Marchantia polymorpha
Database: MapMan bin assignment (MapMan store resource 538)
Identifier: 16.4.3.2.2
Parent bin: RNA processing > RNA homeostasis > mRNA deadenylation-dependent decay > mRNA decapping complex

Genes assigned to this bin (1):
- mapoly0154s0022
